Upstream protein: SNRK
Organism: Homo sapiens
Modification: phosphorylation
Evidence: text mining, prediction, high-throughput screens or automatic expansion of pathway diagrams; not curated as such by hand; the effect may be indirect
Protein name: SNF-related serine/threonine-protein kinase

Proteins and sites reported downstream:
1. RGS14: Ser20 [PhosphoNetworks]; Ser42 [PhosphoNetworks]; Ser45 [PhosphoNetworks]; Ser260 [PhosphoNetworks]
2. RPTOR: Ser863 [REACH; PMID 23520131]